One subsystem of EMBL GEMs Amycolatopsis balhimycina FH 1894 DSM 44591, a genome-scale metabolic model of Amycolatopsis balhimycina FH 1894 DSM 44591: 32 reactions and 21 genes.
The model file names no subsystems; reactions are grouped by the subsystem or pathway that their identifiers have in BiGG, VMH, KEGG or MetaCyc, so a group may be only a fragment of its pathway.

1. Cuprous Oxidase (Cu+1), EC 1.16.3
   4 Cu+ + 4 H+ + O2 => 4 Cu2+ + 2 H2O  (periplasm)
   Genes: WP_020646340.1 or WP_043791714.1

2. Copper transport in via permease (no H+)
   Cu2+ [periplasm] => Cu2+ [cytosol]
   Genes: WP_020645876.1

3. Glycosyl transferase
   Enterochelin + UDPglucose => H+ + UDP + Enterobactin monoglycosylated  (cytosol)
   Genes: WP_020639545.1 or WP_020639563.1 or WP_020639565.1

4. Glycosyl transferase
   UDPglucose + Enterobactin monoglycosylated => H+ + UDP + Salmochelin-S4  (cytosol)
   Genes: WP_020639545.1 or WP_020639563.1 or WP_020639565.1

5. FMNH2-dependent monooxygenase, EC 1.14.14.5
   Reduced FMN + Isethionic acid + O2 => FMN + Glycolaldehyde + H+ + H2O + Sulfite  (cytosol)
   Genes: WP_020638393.1

6. FMNH2-dependent monooxygenase (methanesulfonate), EC 1.14.14.5
   Reduced FMN + Methanesulfonate + O2 => Formaldehyde + FMN + H+ + H2O + Sulfite  (cytosol)
   Genes: WP_020638393.1

7. FMNH2-dependent monooxygenase (ethanesulfonate)
   Ethanesulfonate + Reduced FMN + O2 => Acetaldehyde + FMN + H+ + H2O + Sulfite  (cytosol)
   Genes: WP_020638393.1

8. FMNH2-dependent monooxygenase (butanesulfonate), EC 1.14.14.5
   Butanesulfonate + Reduced FMN + O2 => Butanal + FMN + H+ + H2O + Sulfite  (cytosol)
   Genes: WP_020638393.1

9. FMNH2-dependent monooxygenase (sulfoacetate)
   Reduced FMN + O2 + Sulfoacetate => FMN + Glyoxylate + H+ + H2O + Sulfite  (cytosol)
   Genes: WP_020638393.1

10. Iron (II) transport via ABC system (periplasm)
   ATP [cytosol] + H2O [cytosol] + Fe2+ [periplasm] => ADP [cytosol] + Fe2+ [cytosol] + H+ [cytosol] + Phosphate [cytosol]
   Genes: WP_020638500.1 or WP_020645664.1

11. Iron (II) transport in via proton symport (periplasm)
   Fe2+ [periplasm] + H+ [periplasm] => Fe2+ [cytosol] + H+ [cytosol]
   Genes: WP_084641960.1

12. Iron (+2) transport in via permease (no H+)
   Fe2+ [periplasm] => Fe2+ [cytosol]
   Genes: WP_020645876.1

13. Enterochelin transport (secretion periplasm)
   Enterochelin [periplasm] + H+ [periplasm] => H+ [cytosol] + Enterochelin [extracellular space]
   Genes: WP_026468722.1

14. Ferroxidase, EC 1.16.3.1
   4 Fe2+ + 4 H+ + O2 => 4 Fe3+ + 2 H2O  (periplasm)
   Genes: WP_020646340.1 or WP_043791714.1

15. Magnesium (Mg+2) ABC transporter (ubtake, periplasm), EC 3.6.3.2
   ATP [cytosol] + H2O [cytosol] + Magnesium [periplasm] => ADP [cytosol] + H+ [cytosol] + Magnesium [cytosol] + Phosphate [cytosol]
   Genes: WP_020643567.1

16. Sodium proton antiporter (H:NA is 2) (periplasm)
   Sodium [cytosol] + 2 H+ [periplasm] => 2 H+ [cytosol] + Sodium [periplasm]
   Genes: WP_026468692.1

17. Sodium transport out via proton antiport (cytoplasm to periplasm)
   Sodium [cytosol] + H+ [periplasm] => H+ [cytosol] + Sodium [periplasm]
   Genes: WP_020644341.1 or WP_020645370.1

18. Ammonia reversible transport (periplasm)
   Ammonium [periplasm] <=> Ammonium [cytosol]
   Genes: none (spontaneous)

19. Nickle (Ni+2) transport out via proton antiport (periplasm)
   Nickel [cytosol] + H+ [periplasm] => H+ [cytosol] + Nickel [periplasm]
   Genes: WP_020641011.1

20. O2 transport via diffusion (periplasm)
   O2 [periplasm] <=> O2 [cytosol]
   Genes: none (spontaneous)

21. Phosphate transport via ABC system (uptake, periplasm), EC 3.6.3.27
   ATP [cytosol] + H2O [cytosol] + Phosphate [periplasm] => ADP [cytosol] + H+ [cytosol] + 2 Phosphate [cytosol]
   Genes: WP_020645539.1 and WP_020645540.1 and WP_020645541.1 and WP_026468722.1

22. Salmochelin S4 transport secretion periplasm
   H+ [periplasm] + Salmochelin-S4 [periplasm] => H+ [cytosol] + Salmochelin-S4 [extracellular space]

23. Cadmium (Cd+2) transport out via proton antiport (periplasm)
   Cadmium [cytosol] + H+ [periplasm] => H+ [cytosol] + Cadmium [periplasm]
   Genes: WP_020641011.1

24. Cadmium (+2) transport in via permease (no H+)
   Cadmium [periplasm] => Cadmium [cytosol]
   Genes: WP_020645876.1

25. Cobalt (Co+2) transport out via proton antiport (periplasm)
   Co2+ [cytosol] + H+ [periplasm] => H+ [cytosol] + Co2+ [periplasm]
   Genes: WP_020641011.1

26. Cobalt transport in via permease (no H+)
   Co2+ [periplasm] => Co2+ [cytosol]
   Genes: WP_020645876.1

27. Potassium transport in via proton symport (periplasm)
   H+ [periplasm] + Potassium [periplasm] => H+ [cytosol] + Potassium [cytosol]
   Genes: WP_020645090.1

28. Potassium transport out via proton antiport (periplasm)
   Potassium [cytosol] + H+ [periplasm] => H+ [cytosol] + Potassium [periplasm]
   Genes: WP_020643634.1 or WP_020644341.1

29. Manganese (Mn+2) transport out via proton antiport (periplasm)
   Mn2+ [cytosol] + H+ [periplasm] => H+ [cytosol] + Mn2+ [periplasm]
   Genes: WP_020641011.1

30. Manganese transport in via permease (no H+)
   Mn2+ [periplasm] => Mn2+ [cytosol]
   Genes: WP_020645876.1

31. Zinc (Zn+2) transport out via proton antiport (periplasm)
   Zinc [cytosol] + H+ [periplasm] => H+ [cytosol] + Zinc [periplasm]
   Genes: WP_020641011.1

32. Zinc transport in via permease (no H+)
   Zinc [periplasm] => Zinc [cytosol]
   Genes: WP_020645876.1

Subsystem: Inorganic Ion Transport and Metabolism